One subsystem of EMBL GEMs Helicobacter heilmannii, a genome-scale metabolic model of Helicobacter heilmannii: 4 reactions and 2 genes.
The model file names no subsystems; reactions are grouped by the subsystem or pathway that their identifiers have in BiGG, VMH, KEGG or MetaCyc, so a group may be only a fragment of its pathway.

1. Aldose reductase (acetol)
   Acetol + H+ + NADPH => (S)-Propane-1,2-diol + NADP+  (cytosol)

2. Oxaloacetate decarboxylase, EC 4.1.1.3
   H+ + Oxaloacetate => CO2 + Pyruvate  (cytosol)
   Genes: AOG36_RS00790

3. Pyruvate synthase
   CoA + 2 Flavodoxin semi oxidized + Pyruvate => Acetyl-CoA + CO2 + 2 Flavodoxin reduced + H+  (cytosol)

4. Phosphotransacetylase, EC 2.3.1.8
   Acetyl-CoA + Phosphate <=> Acetyl phosphate + CoA  (cytosol)
   Genes: pta

Genes: AOG36_RS00790, pta

Subsystem: Pyruvate metabolism